Pathway: Carbon fixation pathways in prokaryotes - Alkalimarinus sediminis
KEGG pathway asem00720
Organism: Alkalimarinus sediminis (Prokaryotes > Bacteria > other Gammaproteobacteria > Alkalimarinus)
The steps and any description are KEGG's general ones. This genome's genes are matched to them by orthology.
Class: Metabolism > Energy metabolism

Carbon fixation is an important pathway for autotrophs living in various environments. Plants and cyanobacteria fix CO2 as organic compounds using solar energy mainly by the reductive pentose phosphate cycle (also called Calvin cycle, Calvin-Benson cycle, or Calvin-Benson-Bassham cycle). There are, at least, five additional carbon fixation pathways known to exist in autotrophic bacteria and archaea, which differ in reducing compounds, energy source, and oxygen sensitivity of enzymes. (i) The reductive citric acid cycle (Arnon-Buchanan cycle) is found in microaerophiles and anaerobes, such as green sulfur bacteria. In one complete turn of this cycle, four molecules of CO2 are fixed by the enzymes that are sensitive to oxygen, resulting in the production of one molecule of oxaloacetate, which is itself an intermediate of the cycle. (ii) The reductive acetyl-CoA pathway (Wood-Ljungdahl pathway) is found in strictly anaerobic bacteria and archaea (Proteobacteria, Planctomycetes, Spirochaetes, and Euryarchaeota), some of which are methane-forming. A bifunctional enzyme, carbon monoxide dehydrogenase/acetyl-CoA synthase, catalyzes the reactions from CO2 to CO and from CO2 to a methyl group, and then to generate acetyl-CoA. (iii) The 3-hydroxypropionate bicycle is found in some green non-sulphur bacteria of the family Chloroflexaceae. In one complete turn of this bicycle, three molecules of bicarbonate are converted into one molecule of pyruvate. In addition, this bicycle provides the secondary benefit of useful intermediates for biosynthesis: acetyl-CoA, glyoxylate, and succinyl-CoA. (iv) The hydroxypropionate-hydroxybutyrate cycle is found in aerobic Crenarchaeota, Acidianus, Metallosphaera, and Sulfolobales. Some of the intermediates and the carboxylation reactions are the same as in the 3-hydroxypropionate bicycle. One complete turn of this cycle generates two molecules of acetyl-CoA, one of which is reutilized in the the cycle and the other is removed for cell material biosynthesis. (v) The dicarboxylate-hydroxybutyrate cycle was named after its intermediates: succinate (a kind of dicarboxylate) and hydroxybutyrate. This cycle has been found only in Ignicoccus hospitals, a strictly anaerobic hyperthermophilic archaea. Recent genome study suggests that this cycle may exist in Desulfurococcales (to which Ignicoccus belongs) and Thermoproteales (a taxon close to the origin of archaea). The first half of the cycle, from acetyl-CoA to succinate-CoA, corresponds to the reductive citric acid cycle and the latter half of the cycle, from succinate-CoA to two molecules of acetyl-CoA, corresponds to the hydroxypropionate-hydroxybutyrate cycle.

Phosphate acetyltransferase-acetate kinase pathway, acetyl-CoA => acetate (module M00579, complete in this genome):
1) Acetyl-CoA <=> Acetyl phosphate. Acetyl-CoA + Orthophosphate <=> CoA + Acetyl phosphate (R00230, EC 2.3.1.8). Catalysed by phosphate acetyltransferase: pta (NNL22_04785).
2) Acetyl phosphate <=> Acetate. ATP + Acetate <=> ADP + Acetyl phosphate (R00315, EC 2.7.2.1). Catalysed by acetate kinase: NNL22_04790.

Reductive citrate cycle (Arnon-Buchanan cycle) (module M00173, partly present):
1) Acetyl-CoA => Pyruvate. 2 Reduced ferredoxin + Acetyl-CoA + CO2 + 2 H+ <=> 2 Oxidized ferredoxin + Pyruvate + CoA (R01196, EC 1.2.7.1). Catalysed by pyruvate-ferredoxin/flavodoxin oxidoreductase: nifJ (NNL22_06550). Alternatively: Pyruvate + CoA + Oxidized flavodoxin <=> Acetyl-CoA + CO2 + Reduced flavodoxin (R10866, EC 1.2.8.1). Catalysed by pyruvate-ferredoxin/flavodoxin oxidoreductase: nifJ.
2) Pyruvate => Phosphoenolpyruvate. ATP + Pyruvate + H2O <=> AMP + Phosphoenolpyruvate + Orthophosphate (R00199, EC 2.7.9.2). Catalysed by pyruvate, water dikinase: ppsA (NNL22_07905).
3) Phosphoenolpyruvate => Oxaloacetate. Orthophosphate + Oxaloacetate <=> H2O + Phosphoenolpyruvate + CO2 (R00345, EC 4.1.1.31). Catalysed by phosphoenolpyruvate carboxylase: ppc (NNL22_02890).
4) Oxaloacetate => (S)-Malate. Reaction R00342. No gene is listed for this step.
5) (S)-Malate <=> Fumarate. (S)-Malate <=> Fumarate + H2O (R01082, EC 4.2.1.2). Catalysed by fumarate hydratase, class I: NNL22_08875.
6) Fumarate <=> Succinate. Quinone + Succinate <=> Hydroquinone + Fumarate (R02164, EC 1.3.5.1). Catalysed by succinate dehydrogenase flavoprotein subunit: sdhA (NNL22_04905); succinate dehydrogenase iron-sulfur subunit: NNL22_04910; succinate dehydrogenase cytochrome b subunit: sdhC (NNL22_04895); succinate dehydrogenase membrane anchor subunit: sdhD (NNL22_04900).
7) Succinate => Succinyl-CoA. ATP + Succinate + CoA <=> ADP + Orthophosphate + Succinyl-CoA (R00405, EC 6.2.1.5). Catalysed by succinyl-CoA synthetase alpha subunit: sucD (NNL22_04935); succinyl-CoA synthetase beta subunit: sucC (NNL22_04930).
8) Succinyl-CoA => 2-Oxoglutarate. Reaction R01197. No gene is listed for this step.
9) 2-Oxoglutarate => Isocitrate. Isocitrate + NADP+ <=> 2-Oxoglutarate + CO2 + NADPH + H+ (R00267, EC 1.1.1.42). Catalysed by isocitrate dehydrogenase: NNL22_12060.
10) Isocitrate => cis-Aconitate. Isocitrate <=> cis-Aconitate + H2O (R01900, EC 4.2.1.3). Catalysed by aconitate hydratase 2 / 2-methylisocitrate dehydratase: acnB (NNL22_07705).
11) cis-Aconitate => Citrate. Citrate <=> cis-Aconitate + H2O (R01325, EC 4.2.1.3). Catalysed by aconitate hydratase 2 / 2-methylisocitrate dehydratase: acnB.
12) Citrate => (3S)-Citryl-CoA. Reaction R01322. No gene is listed for this step.
13) (3S)-Citryl-CoA => Oxaloacetate + Acetyl-CoA. Reaction R00354. No gene is listed for this step.

Further reactions:
Acetyl-CoA => Malonyl-CoA. ATP + Acetyl-CoA + HCO3- <=> ADP + Orthophosphate + Malonyl-CoA (R00742, EC 6.4.1.2). Catalysed by acetyl-CoA carboxylase, biotin carboxylase subunit: accC (NNL22_15275); acetyl-CoA carboxylase carboxyl transferase subunit alpha: accA (NNL22_03225); acetyl-CoA carboxylase carboxyl transferase subunit beta: accD (NNL22_05610); acetyl-CoA carboxylase biotin carboxyl carrier protein: accB (NNL22_15270).
(S)-Methylmalonyl-CoA => (R)-Methylmalonyl-CoA. (R)-Methylmalonyl-CoA <=> (S)-Methylmalonyl-CoA (R02765, EC 5.1.99.1). Catalysed by methylmalonyl-CoA/ethylmalonyl-CoA epimerase: mce (NNL22_07765).
2-Methylfumaryl-CoA <=> 3-Methylfumaryl-CoA (R09283, EC 5.4.1.3). Catalysed by 2-methylfumaryl-CoA isomerase: NNL22_07735.
3-Methylfumaryl-CoA => (3S)-Citramalyl-CoA. 3-Methylfumaryl-CoA + H2O <=> (3S)-Citramalyl-CoA (R09282, EC 4.2.1.153). Catalysed by 3-methylfumaryl-CoA hydratase: NNL22_07730.
Acetoacetyl-CoA => Acetyl-CoA. 2 Acetyl-CoA <=> CoA + Acetoacetyl-CoA (R00238, EC 2.3.1.9). Catalysed by acetyl-CoA C-acetyltransferase: NNL22_02445, NNL22_09025, NNL22_09770, NNL22_10470.
10-Formyltetrahydrofolate => 5,10-Methenyltetrahydrofolate. 5,10-Methenyltetrahydrofolate + H2O <=> 10-Formyltetrahydrofolate + H+ (R01655, EC 3.5.4.9). Catalysed by methylenetetrahydrofolate dehydrogenase (NADP+) / methenyltetrahydrofolate cyclohydrolase: folD (NNL22_07675).
5,10-Methenyltetrahydrofolate => 5,10-Methylenetetrahydrofolate. 5,10-Methylenetetrahydrofolate + NADP+ <=> 5,10-Methenyltetrahydrofolate + NADPH (R01220, EC 1.5.1.5). Catalysed by methylenetetrahydrofolate dehydrogenase (NADP+) / methenyltetrahydrofolate cyclohydrolase: folD.
5,10-Methylenetetrahydrofolate => 5-Methyltetrahydrofolate. 5-Methyltetrahydrofolate + NAD+ <=> 5,10-Methylenetetrahydrofolate + NADH + H+ (R07168, EC 1.5.1.54). Catalysed by methylenetetrahydrofolate reductase (NADH): metF (NNL22_11760).
Acetate => Acetyl-CoA. ATP + Acetate + CoA <=> AMP + Diphosphate + Acetyl-CoA (R00235, EC 6.2.1.1). Catalysed by acetyl-CoA synthetase: acs (NNL22_02990).

Modules complete in this genome:
Phosphate acetyltransferase-acetate kinase pathway, acetyl-CoA => acetate (M00579)
